# Photosynthesis > photophosphorylation > chlororespiration > NADH dehydrogenase-like (NDH) complex > lumen subcomplex L > component PnsL1

Organism: Eucalyptus grandis
Source: MapMan bin assignment (PLAZA 5.0)

Genes assigned to this bin (2):
- LOC104454269 (photosynthetic NDH subunit of lumenal location 1, chloroplastic)
- Eucgr.L03253

Identifier: 1.1.8.1.4.1
Parent bin: Photosynthesis > photophosphorylation > chlororespiration > NADH dehydrogenase-like (NDH) complex > lumen subcomplex L
